Pathway: Lipoic acid metabolism - Mycoplasmoides gallisepticum CA06_2006.052-5-2P
KEGG pathway mgac00785
Organism: Mycoplasmoides gallisepticum CA06_2006.052-5-2P (Prokaryotes > Bacteria > Mycoplasmatota > Mycoplasmoides)
Projected from a reference pathway through KEGG orthologs, so not all of it need apply to this organism.
Class: Metabolism > Metabolism of cofactors and vitamins

[Pyruvate oxidation, pyruvate => acetyl-CoA (module M00307, complete in this genome)]
(1) Pyruvate + Thiamin diphosphate => 2-(alpha-Hydroxyethyl)thiamine diphosphate. Pyruvate + Thiamin diphosphate <=> 2-(alpha-Hydroxyethyl)thiamine diphosphate + CO2 (R00014, EC 1.2.4.1). Catalysed by pyruvate dehydrogenase E1 component subunit alpha: acoA (HFMG06CAA_3743); pyruvate dehydrogenase E1 component subunit beta: acoB (HFMG06CAA_3737).
(2) 2-(alpha-Hydroxyethyl)thiamine diphosphate + Enzyme N6-(lipoyl)lysine <=> [Dihydrolipoyllysine-residue acetyltransferase] S-acetyldihydrolipoyllysine + Thiamin diphosphate (R03270, EC 1.2.4.1). Catalysed by pyruvate dehydrogenase E1 component subunit alpha: acoA; pyruvate dehydrogenase E1 component subunit beta: acoB.
(3) [Dihydrolipoyllysine-residue acetyltransferase] S-acetyldihydrolipoyllysine => Acetyl-CoA + Enzyme N6-(dihydrolipoyl)lysine. Acetyl-CoA + Enzyme N6-(dihydrolipoyl)lysine <=> CoA + [Dihydrolipoyllysine-residue acetyltransferase] S-acetyldihydrolipoyllysine (R02569, EC 2.3.1.12). Catalysed by pyruvate dehydrogenase E2 component (dihydrolipoyllysine-residue acetyltransferase): aceF (HFMG06CAA_3731).
Alternative to steps 1-3: Pyruvate => Acetyl-CoA. Pyruvate + CoA + NAD+ <=> Acetyl-CoA + CO2 + NADH + H+ (R00209, EC 1.2.1.104). Catalysed by pyruvate dehydrogenase E1 component subunit alpha: acoA; pyruvate dehydrogenase E1 component subunit beta: acoB; dihydrolipoyl dehydrogenase: lpd (HFMG06CAA_3727); pyruvate dehydrogenase E2 component (dihydrolipoyllysine-residue acetyltransferase): aceF.
(4) Enzyme N6-(dihydrolipoyl)lysine <=> Enzyme N6-(lipoyl)lysine. Enzyme N6-(dihydrolipoyl)lysine + NAD+ <=> Enzyme N6-(lipoyl)lysine + NADH + H+ (R07618, EC 1.8.1.4). Catalysed by dihydrolipoyl dehydrogenase: lpd.

[Further reactions]
Dihydrolipoylprotein <=> Lipoylprotein. Dihydrolipoylprotein + NAD+ <=> Lipoylprotein + NADH + H+ (R03815, EC 1.8.1.4). Catalysed by dihydrolipoyl dehydrogenase: lpd.
(R)-Lipoate => Lipoyl-AMP. ATP + (R)-Lipoate <=> Diphosphate + Lipoyl-AMP (R07770, EC 6.3.1.20). Catalysed by lipoate---protein ligase: lplA (HFMG06CAA_3718).
Octanoic acid => [Lipoyl-carrier protein E2]-N6-octanoyl-L-lysine. ATP + Octanoic acid + Lipoyl-carrier protein E2 <=> [Lipoyl-carrier protein E2]-N6-octanoyl-L-lysine + AMP + Diphosphate (R12429, EC 6.3.1.20). Catalysed by lipoate---protein ligase: lplA.
(R)-Lipoate => Lipoylprotein. ATP + (R)-Lipoate + Glycine cleavage system H <=> Lipoylprotein + AMP + Diphosphate (R12433, EC 6.3.1.20). Catalysed by lipoate---protein ligase: lplA.
Dihydrolipoate => Dihydrolipoyl-AMP. ATP + Dihydrolipoate <=> Dihydrolipoyl-AMP + Diphosphate (R12434). Catalysed by lipoate---protein ligase: lplA.
(R)-Lipoate => Enzyme N6-(lipoyl)lysine. ATP + (R)-Lipoate + Lipoyl-carrier protein E2 <=> Enzyme N6-(lipoyl)lysine + AMP + Diphosphate (R12449, EC 6.3.1.20). Catalysed by lipoate---protein ligase: lplA.

[Compounds on the reference map, across all species]
CO2; Ammonia; Pyruvate; Acetyl-CoA; 2-Oxoglutarate; Glycine; Thiamin diphosphate; Succinyl-CoA; Tetrahydrofolate; 3-Methyl-2-oxobutanoic acid; 5,10-Methylenetetrahydrofolate; 4-Methyl-2-oxopentanoate; 2-Oxoadipate; Glutaryl-CoA; 2-Methylpropanoyl-CoA; (S)-3-Methyl-2-oxopentanoic acid; [Protein]-S8-aminomethyldihydrolipoyllysine; Octanoyl-CoA; Lipoylprotein; Dihydrolipoate; 3-Methylbutanoyl-CoA; Dihydrolipoylprotein; 2-(alpha-Hydroxyethyl)thiamine diphosphate; 3-Carboxy-1-hydroxypropyl-ThPP; Octanoyl-[acp]; [Dihydrolipoyllysine-residue succinyltransferase] S-glutaryldihydrolipoyllysine; Octanoic acid; Enzyme N6-(lipoyl)lysine; Enzyme N6-(dihydrolipoyl)lysine; 3-Methyl-1-hydroxybutyl-ThPP; [Dihydrolipoyllysine-residue (2-methylpropanoyl)transferase] S-(3-methylbutanoyl)dihydrolipoyllysine; 2-Methyl-1-hydroxypropyl-ThPP; [Dihydrolipoyllysine-residue (2-methylpropanoyl)transferase] S-(2-methylpropanoyl)dihydrolipoyllysine; 2-Methyl-1-hydroxybutyl-ThPP; [Dihydrolipoyllysine-residue (2-methylpropanoyl)transferase] S-(2-methylbutanoyl)dihydrolipoyllysine; (S)-2-Methylbutanoyl-CoA; Lipoyl-AMP; (R)-Lipoate; [Dihydrolipoyllysine-residue succinyltransferase] S-succinyldihydrolipoyllysine; [Dihydrolipoyllysine-residue acetyltransferase] S-acetyldihydrolipoyllysine; [Glycine cleavage system H]-N6-octanoyl-L-lysine; [Lipoyl-carrier protein E2]-N6-octanoyl-L-lysine; Dihydrolipoyl-AMP; 4-Carboxy-1-hydroxybutyryl-ThPP

[Modules complete in this genome]
Pyruvate oxidation, pyruvate => acetyl-CoA (M00307)

[Related pathways]
Citrate cycle (TCA cycle); Glycine, serine and threonine metabolism; Valine, leucine and isoleucine degradation; Lysine degradation; Pyruvate metabolism
